Phenylalanine, tyrosine and tryptophan biosynthesis - Paraphotobacterium marinum
KEGG pathway pmai00400
Organism: Paraphotobacterium marinum (Prokaryotes > Bacteria > other Gammaproteobacteria > Paraphotobacterium)
Derived from the reference map by orthology, which does not show that the pathway is active here.
Class: Metabolism > Amino acid metabolism

Shikimate pathway, phosphoenolpyruvate + erythrose-4P => chorismate (module M00022, complete in this genome):
1. Phosphoenolpyruvate + D-Erythrose 4-phosphate => 2-Dehydro-3-deoxy-D-arabino-heptonate 7-phosphate. Phosphoenolpyruvate + D-Erythrose 4-phosphate + H2O <=> 2-Dehydro-3-deoxy-D-arabino-heptonate 7-phosphate + Orthophosphate (R01826, EC 2.5.1.54). Catalysed by 3-deoxy-7-phosphoheptulonate synthase: CF386_01585, CF386_10460.
2. 2-Dehydro-3-deoxy-D-arabino-heptonate 7-phosphate => 3-Dehydroquinate. 2-Dehydro-3-deoxy-D-arabino-heptonate 7-phosphate <=> 3-Dehydroquinate + Orthophosphate (R03083, EC 4.2.3.4). Catalysed by 3-dehydroquinate synthase: CF386_02650.
3. 3-Dehydroquinate <=> 3-Dehydroshikimate. 3-Dehydroquinate <=> 3-Dehydroshikimate + H2O (R03084, EC 4.2.1.10). Catalysed by 3-dehydroquinate dehydratase II: aroQ (CF386_04000).
4. 3-Dehydroshikimate <=> Shikimate. Shikimate + NADP+ <=> 3-Dehydroshikimate + NADPH + H+ (R02413, EC 1.1.1.25). Catalysed by shikimate dehydrogenase: CF386_03095.
5. Shikimate => Shikimate 3-phosphate. ATP + Shikimate <=> ADP + Shikimate 3-phosphate (R02412, EC 2.7.1.71). Catalysed by shikimate kinase: CF386_02655.
6. Shikimate 3-phosphate <=> 5-O-(1-Carboxyvinyl)-3-phosphoshikimate. Phosphoenolpyruvate + Shikimate 3-phosphate <=> Orthophosphate + 5-O-(1-Carboxyvinyl)-3-phosphoshikimate (R03460, EC 2.5.1.19). Catalysed by 3-phosphoshikimate 1-carboxyvinyltransferase: aroA (CF386_06145).
7. 5-O-(1-Carboxyvinyl)-3-phosphoshikimate => Chorismate. 5-O-(1-Carboxyvinyl)-3-phosphoshikimate <=> Chorismate + Orthophosphate (R01714, EC 4.2.3.5). Catalysed by chorismate synthase: CF386_00925.

Tryptophan biosynthesis, chorismate => tryptophan (module M00023, complete in this genome):
1. Chorismate => Anthranilate. Chorismate + Ammonia <=> Anthranilate + Pyruvate + H2O (R00985, EC 4.1.3.27). Catalysed by anthranilate synthase component I: CF386_04990; anthranilate synthase component II: CF386_04995. Alternatively: Chorismate + L-Glutamine <=> Anthranilate + Pyruvate + L-Glutamate (R00986, EC 4.1.3.27). Catalysed by anthranilate synthase component I: CF386_04990; anthranilate synthase component II: CF386_04995.
2. Anthranilate <=> N-(5-Phospho-D-ribosyl)anthranilate. N-(5-Phospho-D-ribosyl)anthranilate + Diphosphate <=> Anthranilate + 5-Phospho-alpha-D-ribose 1-diphosphate (R01073, EC 2.4.2.18). Catalysed by anthranilate phosphoribosyltransferase: trpD (CF386_06070).
3. N-(5-Phospho-D-ribosyl)anthranilate <=> 1-(2-Carboxyphenylamino)-1-deoxy-D-ribulose 5-phosphate (R03509, EC 5.3.1.24). Catalysed by indole-3-glycerol phosphate synthase / phosphoribosylanthranilate isomerase: CF386_06065.
4. 1-(2-Carboxyphenylamino)-1-deoxy-D-ribulose 5-phosphate <=> Indoleglycerol phosphate. 1-(2-Carboxyphenylamino)-1-deoxy-D-ribulose 5-phosphate <=> Indoleglycerol phosphate + CO2 + H2O (R03508, EC 4.1.1.48). Catalysed by indole-3-glycerol phosphate synthase / phosphoribosylanthranilate isomerase: CF386_06065.
5. Indoleglycerol phosphate <=> L-Tryptophan. L-Serine + Indoleglycerol phosphate <=> L-Tryptophan + D-Glyceraldehyde 3-phosphate + H2O (R02722, EC 4.2.1.20). Catalysed by tryptophan synthase alpha chain: trpA (CF386_07745); tryptophan synthase beta chain: trpB (CF386_07740).

Phenylalanine biosynthesis, chorismate => phenylpyruvate => phenylalanine (module M00024, partly present):
1. Chorismate <=> Prephenate (R01715, EC 5.4.99.5). Catalysed by chorismate mutase: CF386_09010; chorismate mutase / prephenate dehydratase: CF386_01575, CF386_10375.
2. Prephenate => Phenylpyruvate. Prephenate <=> Phenylpyruvate + H2O + CO2 (R01373, EC 4.2.1.51, 4.2.1.91). Catalysed by cyclohexadienyl dehydratase: CF386_09825; chorismate mutase / prephenate dehydratase: CF386_01575, CF386_10375.
3. Phenylpyruvate <=> L-Phenylalanine. L-Phenylalanine + 2-Oxoglutarate <=> Phenylpyruvate + L-Glutamate (R00694, EC 2.6.1.9). Catalysed by histidinol-phosphate aminotransferase: hisC (CF386_05865).

Further reactions:
3-(4-Hydroxyphenyl)pyruvate <=> L-Tyrosine. L-Tyrosine + 2-Oxoglutarate <=> 3-(4-Hydroxyphenyl)pyruvate + L-Glutamate (R00734, EC 2.6.1.9). Catalysed by histidinol-phosphate aminotransferase: hisC.
L-Arogenate => L-Phenylalanine. L-Arogenate <=> L-Phenylalanine + H2O + CO2 (R00691, EC 4.2.1.51, 4.2.1.91). Catalysed by cyclohexadienyl dehydratase: CF386_09825; chorismate mutase / prephenate dehydratase: CF386_01575, CF386_10375.
Indoleglycerol phosphate <=> Indole. Indoleglycerol phosphate <=> Indole + D-Glyceraldehyde 3-phosphate (R02340, EC 4.2.1.20). Catalysed by tryptophan synthase alpha chain: trpA; tryptophan synthase beta chain: trpB.
Indole => L-Tryptophan. L-Serine + Indole <=> L-Tryptophan + H2O (R00674, EC 4.2.1.20). Catalysed by tryptophan synthase alpha chain: trpA; tryptophan synthase beta chain: trpB.

Modules complete in this genome:
Shikimate pathway, phosphoenolpyruvate + erythrose-4P => chorismate (M00022)
Tryptophan biosynthesis, chorismate => tryptophan (M00023)
